A KEGG organism pathway
Organism: Zeus faber (John dory) (Eukaryotes > Animals > Fishes > Zeiformes)
The steps and any description are KEGG's general ones. This genome's genes are matched to them by orthology.
Only part of this genome's gene assignments is listed here.

Genes
lamp1b (307244515): lysosomal-associated membrane protein 1/2 [K06528]

The pathway described above: Virion - Lassa virus and SFTS virus - Zeus faber (John dory)
KEGG pathway zfa03273
Class: Genetic Information Processing > Information processing in viruses
